Organism: Allobogoriella caseilytica. Proteins placed by automatic annotation (unreviewed entries).

Sub-pathway: 2-oxobutanoate from pyruvate
Step 1 of 3: (R)-citramalate synthase (EC 2.3.3.21). Genes: EDD31_0336 (A0A3N2BA93)
  pyruvate + acetyl-CoA + H2O = (3R)-citramalate + CoA + H(+) [RHEA:19045]

Sub-pathway: L-isoleucine from 2-oxobutanoate
Step 1 of 4: acetolactate synthase (EC 2.2.1.6). Genes: EDD31_0341 (A0A3N2B9Q8), EDD31_0340 (A0A3N2B9W6)
  2 pyruvate + H(+) = (2S)-2-acetolactate + CO2 [RHEA:25249]
Step 2 of 4: ketol-acid reductoisomerase (NADP(+)) (EC 1.1.1.86); ketol-acid reductoisomerase [NAD(P)(+)] (EC 1.1.1.383). Genes: ilvC (EDD31_0339, A0A3N2B9S3)
  (2R)-2,3-dihydroxy-3-methylbutanoate + NADP(+) = (2S)-2-acetolactate + NADPH + H(+) [RHEA:22068]
  (2R,3R)-2,3-dihydroxy-3-methylpentanoate + NADP(+) = (S)-2-ethyl-2-hydroxy-3-oxobutanoate + NADPH + H(+) [RHEA:13493]
Step 3 of 4: dihydroxy-acid dehydratase (EC 4.2.1.9). Genes: ilvD (EDD31_0342, A0A3N2B9Q6)
  (2R)-2,3-dihydroxy-3-methylbutanoate = 3-methyl-2-oxobutanoate + H2O [RHEA:24809]
  (2R,3R)-2,3-dihydroxy-3-methylpentanoate = (S)-3-methyl-2-oxopentanoate + H2O [RHEA:27694]
Step 4 of 4: branched-chain-amino-acid transaminase (EC 2.6.1.42). Genes: EDD31_0337 (A0A3N2B9Q3)
  L-isoleucine + 2-oxoglutarate = (S)-3-methyl-2-oxopentanoate + L-glutamate [RHEA:24801]
  L-valine + 2-oxoglutarate = 3-methyl-2-oxobutanoate + L-glutamate [RHEA:24813]
  L-leucine + 2-oxoglutarate = 4-methyl-2-oxopentanoate + L-glutamate [RHEA:18321]

Pathway: L-isoleucine biosynthesis (amino-acid biosynthesis) in Allobogoriella caseilytica.
